L-cysteine biosynthesis in Paenibacillus piri

Class: Amino-acid biosynthesis. Proteins placed by automatic annotation (unreviewed entries).

Sub-pathway: L-cysteine from L-serine
Step 1 of 2: serine O-acetyltransferase (EC 2.3.1.30). Genes: cysE (E1757_32390, A0A4R5K8N1)
  L-serine + acetyl-CoA = O-acetyl-L-serine + CoA [RHEA:24560]
Step 2 of 2: cysteine synthase (EC 2.5.1.47). Genes: cysK (E1757_32050, A0A4R5K9A5), cysK (E1757_03435, A0A4R5KXA8), cysK (E1757_01975, A0A4R5KYW3)
  O-acetyl-L-serine + hydrogen sulfide = L-cysteine + acetate [RHEA:14829]
